Organism: Capsicum annuum
Source: MapMan bin assignment (PLAZA 5.0)

Genes assigned to this bin (3):
- CAN.G1186.7
- CAN.G1249.13
- CAN.G449.11

MapMan bin: Carbohydrate metabolism > sucrose metabolism > biosynthesis > cytosolic UDP-glucose pyrophosphorylase
Identifier: 3.1.2.6
Parent bin: Carbohydrate metabolism > sucrose metabolism > biosynthesis
